L-lysine biosynthesis via DAP pathway in Canibacter oris

Class: Amino-acid biosynthesis. Proteins placed by automatic annotation (unreviewed entries).

Sub-pathway: (S)-tetrahydrodipicolinate from L-aspartate
Step 1 of 4: aspartate kinase (EC 2.7.2.4). Genes: F5897_001067 (A0A840DJ60)
  L-aspartate + ATP = 4-phospho-L-aspartate + ADP [RHEA:23776]
Step 2 of 4: aspartate-semialdehyde dehydrogenase (EC 1.2.1.11). Genes: asd (F5897_001068, A0A840DFA7)
  L-aspartate 4-semialdehyde + phosphate + NADP(+) = 4-phospho-L-aspartate + NADPH + H(+) [RHEA:24284]
